L-methionine biosynthesis via salvage pathway in Rathayibacter oskolensis

Class: Amino-acid biosynthesis. Proteins placed by automatic annotation (unreviewed entries).

Other members. Genes: SAMN06295885_3293 (A0A1X7PF90)
